Glycolysis / Gluconeogenesis / Fructose and mannose metabolism / Galactose metabolism / Starch and sucrose metabolism / Amino sugar and nucleotide sugar metabolism / Biosynthesis of secondary metabolites / Carbon metabolism in Yarrowia lipolytica CLIB122
Subsystem of iYali4 (Yarrowia_lipolytica_W29-GEM), a genome-scale metabolic model of Yarrowia lipolytica CLIB122. It holds 3 reactions and 2 genes.

1. hexokinase (D-fructose:ATP)
   ATP + D-fructose → ADP + D-fructose 6-phosphate + H+  (cytoplasm)
   Genes: YALI0B22308g

2. hexokinase (D-glucose:ATP)
   ATP + D-glucose → ADP + D-glucose 6-phosphate + H+  (cytoplasm)
   Genes: YALI0B22308g or YALI0E15488g

3. hexokinase (D-mannose:ATP)
   ATP + D-mannose → ADP + D-mannose 6-phosphate + H+  (cytoplasm)
   Genes: YALI0B22308g